(R)-pantothenate biosynthesis in Collybiopsis luxurians FD-317 M1

Class: Cofactor biosynthesis. Proteins placed by automatic annotation (unreviewed entries).

Sub-pathway: (R)-pantothenate from (R)-pantoate and beta-alanine
Step 1 of 1: pantoate--beta-alanine ligase (AMP-forming) (EC 6.3.2.1). Genes: GYMLUDRAFT_65266 (A0A0D0BM60)
  (R)-pantoate + beta-alanine + ATP = (R)-pantothenate + AMP + diphosphate + H(+) [RHEA:10912]
